Glycosaminoglycan biosynthesis - heparan sulfate / heparin - Hemicordylus capensis (graceful crag lizard)
KEGG pathway hcg00534
Organism: Hemicordylus capensis (graceful crag lizard) (Eukaryotes > Animals > Reptiles > Squamata)
The steps and any description are KEGG's general ones. This genome's genes are matched to them by orthology.
Class: Metabolism > Glycan biosynthesis and metabolism

[Glycosaminoglycan biosynthesis, linkage tetrasaccharide (module M00057, complete in this genome)]
1. [Protein]-L-serine => (Xyl)1 (Ser)1. UDP-D-xylose + [Protein]-L-serine <=> UDP + G00154 (R05925, EC 2.4.2.26). Catalysed by protein xylosyltransferase: XYLT1 (128336441), XYLT2 (128345052).
2. (Xyl)1 (Ser)1 => (Gal)1 (Xyl)1 (Ser)1. UDP-D-galactose + G00154 <=> UDP + G00155 (R05926, EC 2.4.1.133). Catalysed by xylosylprotein 4-beta-galactosyltransferase: B4GALT7 (128345085).
3. (Gal)1 (Xyl)1 (Ser)1 => (Gal)2 (Xyl)1 (Ser)1. UDP-D-galactose + G00155 <=> UDP + G00156 (R05927, EC 2.4.1.134). Catalysed by galactosylxylosylprotein 3-beta-galactosyltransferase: B3GALT6 (128338695).
4. (Gal)2 (Xyl)1 (Ser)1 => (Gal)2 (GlcA)1 (Xyl)1 (Ser)1. UDP-D-glucuronate + G00156 <=> UDP + G00157 (R05928, EC 2.4.1.135). Catalysed by galactosylgalactosylxylosylprotein 3-beta-glucuronosyltransferase 3: B3GAT3 (128337095).

[Glycosaminoglycan biosynthesis, heparan sulfate backbone (module M00059, complete in this genome)]
1. (Gal)2 (GlcA)1 (Xyl)1 (Ser)1 => (Gal)2 (GlcA)1 (GlcNAc)1 (Xyl)1 (Ser)1. UDP-N-acetyl-D-glucosamine + G00157 <=> UDP + G00162 (R05930, EC 2.4.1.223). Catalysed by alpha-1,4-N-acetylglucosaminyltransferase EXTL2: EXTL2 (128324729); alpha-1,4-N-acetylglucosaminyltransferase EXTL3: EXTL3 (128324488).
2. (Gal)2 (GlcA)1 (GlcNAc)1 (Xyl)1 (Ser)1 => (Gal)2 (GlcA)2 (GlcNAc)1 (Xyl)1 (Ser)1. UDP-D-glucuronate + G00162 <=> UDP + G00163 (R05935, EC 2.4.1.225). Catalysed by glucuronyl/N-acetylglucosaminyl transferase EXT1: EXT1 (128323737), EXTL1 (128333382); glucuronyl/N-acetylglucosaminyl transferase EXT2: EXT2 (128334415).
3. (Gal)2 (GlcA)2 (GlcNAc)1 (Xyl)1 (Ser)1 => (Gal)2 (GlcA)2 (GlcNAc)2 (Xyl)1 (Ser)1. UDP-N-acetyl-D-glucosamine + G00163 <=> UDP + G00164 (R05936, EC 2.4.1.224). Catalysed by alpha-1,4-N-acetylglucosaminyltransferase EXTL3: EXTL3.

[Further reactions]
- G00164 + UDP-D-glucuronate <=> G00165 + UDP (R10138, EC 2.4.1.225). Catalysed by glucuronyl/N-acetylglucosaminyl transferase EXT1: EXT1, EXTL1; glucuronyl/N-acetylglucosaminyl transferase EXT2: EXT2.
- G00165 + UDP-N-acetyl-D-glucosamine <=> G13062 + UDP (R10139, EC 2.4.1.224). Catalysed by glucuronyl/N-acetylglucosaminyl transferase EXT1: EXT1, EXTL1; glucuronyl/N-acetylglucosaminyl transferase EXT2: EXT2.

[Other genes on the map]
- HS3ST1 (128328020): heparan sulfate glucosamine 3-O-sulfotransferase 1 [K01024; EC 2.8.2.23]
- 128333939: heparan sulfate glucosamine 3-O-sulfotransferase 1-like [K01024; EC 2.8.2.23]
- 128341171: LOW QUALITY PROTEIN: heparan sulfate glucosamine 3-O-sulfotransferase 1-like [K01024; EC 2.8.2.23]
- 128348722: heparan sulfate glucosamine 3-O-sulfotransferase 1-like [K01024; EC 2.8.2.23]
- GLCE (128334976): D-glucuronyl C5-epimerase [K01793; EC 5.1.3.17]
- HS2ST1 (128322845): heparan sulfate 2-O-sulfotransferase HS2ST1 [K02513; EC 2.8.2.-]
- HS6ST1 (128350379): heparan sulfate 6-O-sulfotransferase HS6ST1 [K02514; EC 2.8.2.-]
- NDST1 (128344728): bifunctional heparan sulfate N-deacetylase/N-sulfotransferase 1 isoform X1 [K02576; EC 3.5.1.-, 2.8.2.8]
- NDST2 (128349084): bifunctional heparan sulfate N-deacetylase/N-sulfotransferase 2 isoform X1 [K02577; EC 3.5.1.-, 2.8.2.8]
- 128326635: bifunctional heparan sulfate N-deacetylase/N-sulfotransferase 3 isoform X1 [K02578; EC 3.5.1.-, 2.8.2.8]
- NDST4 (128327610): bifunctional heparan sulfate N-deacetylase/N-sulfotransferase 4 isoform X1 [K02579; EC 3.5.1.-, 2.8.2.8]
- 128336328: heparan sulfate glucosamine 3-O-sulfotransferase 2-like [K07808; EC 2.8.2.29]
- 128341609: heparan sulfate glucosamine 3-O-sulfotransferase 3A1-like [K07809; EC 2.8.2.30]
- 128348238: heparan sulfate glucosamine 3-O-sulfotransferase 3B1-like [K07809; EC 2.8.2.30]
- HS6ST2 (128335657): heparan sulfate 6-O-sulfotransferase HS6ST2 [K08102; EC 2.8.2.-]
- HS6ST3 (128350359): heparan sulfate 6-O-sulfotransferase HS6ST3 [K08103; EC 2.8.2.-]
- HS3ST5 (128352251): heparan sulfate glucosamine 3-O-sulfotransferase 5 [K08104; EC 2.8.2.23]

[Modules complete in this genome]
- Glycosaminoglycan biosynthesis, linkage tetrasaccharide (M00057)
- Glycosaminoglycan biosynthesis, heparan sulfate backbone (M00059)
